A KEGG organism pathway
Organism: Pajaroellobacter abortibovis (Prokaryotes > Bacteria > Myxococcota > Pajaroellobacter)
The steps and any description are KEGG's general ones. This genome's genes are matched to them by orthology.

## Reactions
- Ammonia => L-Glutamine. ATP + L-Glutamate + Ammonia <=> ADP + Orthophosphate + L-Glutamine (R00253, EC 6.3.1.2). Catalysed by glutamine synthetase: BCY86_01015.
- L-Glutamate <=> Ammonia. L-Glutamate + NADP+ + H2O <=> 2-Oxoglutarate + Ammonia + NADPH + H+ (R00248, EC 1.4.1.4). Catalysed by glutamate dehydrogenase (NADP+): BCY86_07055.
- CO2 => HCO3-. HCO3- + H+ <=> CO2 + H2O (R10092, EC 4.2.1.1). Catalysed by carbonic anhydrase: BCY86_02810.

This pathway is Nitrogen metabolism - Pajaroellobacter abortibovis.
KEGG pathway pabo00910
Class: Metabolism > Energy metabolism
